L-methionine degradation I (to L-homocysteine)

Organism: Micromonas pusilla CCMP1545
Source: MpusillaCyc enzyme list, placed on PMN pathways by enzyme name (computationally predicted pathway/genome database)

Identifier: METHIONINE-DEG1-PWY
Pathway class: L-methionine Degradation
Evidence in the reference record: computational

Summary (from the reference record of this pathway):
In the degradation pathway shown here, L-methionine is first metabolized toS-adenosyl-L-methionine (SAM), a compound that mediates most biological methylations. In the second reaction, the S-methyl group is transferred to other acceptors in a transmethylation step. The product, S-adenosyl-L-homocysteine, is then hydrolyzed to L-homocysteine and adenosine. L-homocysteine is a branch point. In rats and humans approximately half of the homocysteine formed is remethylated back to methionine via two salvage pathways, one involving methionine synthase (EC 2.1.1.13), and the other involving betaine-homocysteine S-methyltransferase (EC 2.1.1.5) (see methionine salvage II (mammalia)). The remainder of the homocysteine is degraded further. The first step is the condensation with serine to form L-cystathionine. cystathionine γ-lyase catalyzes cleavage of the C-γ-S bond of L-cystathionine, yielding L-cysteine, 2-oxobutanoate and ammonia in a transsulfuration reaction (see cysteine biosynthesis/homocysteine degradation) [PMID 3309559, 15539209].

Reaction steps:
1. ATP + L-methionine + H2O => S-adenosyl-L-methionine + phosphate + diphosphate (EC 2.5.1.6; S-ADENMETSYN-RXN)
   enzyme: methionine adenosyltransferase, encoded by FGENESH2_KG.C_90101
2. S-adenosyl-L-methionine + a demethylated methyl acceptor => S-adenosyl-L-homocysteine + a methylated methyl acceptor + H+ (EC 2.1.1; RXN-7605)
   no enzyme is linked to this step in the database
3. S-adenosyl-L-homocysteine + H2O => L-homocysteine + adenosine (EC 3.3.1.1; ADENOSYLHOMOCYSTEINASE-RXN)
   enzyme: adenosylhomocysteinase, encoded by MICPUC2.GENEWISE1PLUS.C_30208

Genes (2): FGENESH2_KG.C_90101, MICPUC2.GENEWISE1PLUS.C_30208
